# Bacterial invasion of epithelial cells - Capra hircus (goat)
KEGG pathway chx05100
Organism: Capra hircus (goat) (Eukaryotes > Animals > Mammals > Artiodactyla)
Genes are placed on KEGG's reference pathway by orthology. The organism may not use every step.
Class: Human Diseases > Infectious disease: bacterial

Many pathogenic bacteria can invade phagocytic and non-phagocytic cells and colonize them intracellularly, then become disseminated to other cells. Invasive bacteria induce their own uptake by non-phagocytic host cells (e.g. epithelial cells) using two mechanisms referred to as zipper model and trigger model. Listeria, Staphylococcus, Streptococcus, and Yersinia are examples of bacteria that enter using the zipper model. These bacteria express proteins on their surfaces that interact with cellular receptors, initiating signalling cascades that result in close apposition of the cellular membrane around the entering bacteria. Shigella and Salmonella are the examples of bacteria entering cells using the trigger model. These bacteria use type III secretion systems to inject protein effectors that interact with the actin cytoskeleton.

## Interactions and regulation (reference wiring, genes placed by orthology)
Key: -> activation, -| inhibition, => induced expression, =| repressed expression, --- binding, -+- dissociation, ..> indirect effect, -/- lost interaction, ... state change.
CDH1 -> CTNNB1
CTNNB1 is linked to CTNNA3/CTNNA1/CTNNA2 and ARHGAP10 (relation type not given)
ARHGAP10 -> ACTG1/ACTB
CBL ubiquitinates MET
MET phosphorylates GAB1
GAB1 -> PIK3R2 group (PIK3R2, PIK3R3, PIK3R1, PIK3CA, PIK3CD, PIK3CB); CRK/CRKL
PIK3R2 group -> CDC42
CDC42 -> WASL
WASL -> ACTR2 group (ACTR2, ACTR3, ACTR3B, ARPC5, ARPC5L, ARPC4, ARPC3, ARPC1B, ARPC1A, ARPC2, 108634517 [ACTR3])
ACTR2 group -> ACTG1/ACTB
CRK/CRKL -> DOCK1
DOCK1 -> RAC1
RAC1 -> WASF1/WASF2/102190345 [WASF2]
WASF1/WASF2/102190345 [WASF2] -> ACTR2 group
SRC -> CTTN/HCLS1; PTK2
CTTN/HCLS1 -> DNM3/DNM1/DNM2
PTK2 -> BCAR1
BCAR1 phosphorylates PXN
PXN -> ACTG1/ACTB
FN1 -> ITGA5/ITGB1
ITGA5/ITGB1 -> ILK
ILK phosphorylates PXN
ARHGEF26 -> RHOG/102188390 [RHOG]
RHOG/102188390 [RHOG] -> ELMO1/ELMO2/ELMO3
ELMO1/ELMO2/ELMO3 -> DOCK1
RHOA -> ACTG1/ACTB
VCL -> ACTG1/ACTB

## Genes
PIK3CA (102168391): phosphatidylinositol 4,5-bisphosphate 3-kinase catalytic subunit alpha isoform [K00922; EC 2.7.1.153]
PIK3CD (102177551): phosphatidylinositol 4,5-bisphosphate 3-kinase catalytic subunit delta isoform isoform X1 [K00922; EC 2.7.1.153]
PIK3CB (102185042): phosphatidylinositol 4,5-bisphosphate 3-kinase catalytic subunit beta isoform [K00922; EC 2.7.1.153]
DNM3 (102177079): dynamin-3 isoform X6 [K01528; EC 3.6.5.5]
DNM1 (102189492): dynamin-1 isoform X1 [K01528; EC 3.6.5.5]
CTNNB1 (102191742): catenin beta-1 [K02105]
PIK3R2 (102170135): phosphatidylinositol 3-kinase regulatory subunit beta isoform X1 [K02649]
PIK3R3 (102179343): phosphatidylinositol 3-kinase regulatory subunit gamma [K02649]
PIK3R1 (102188710): phosphatidylinositol 3-kinase regulatory subunit alpha isoform X1 [K02649]
RAC1 (102173438): ras-related C3 botulinum toxin substrate 1 isoform X1 [K04392]
CDC42 (102188638): cell division control protein 42 homolog isoform X1 [K04393]
CRK (102174330): adapter molecule crk isoform X1 [K04438]
CRKL (102175206): crk-like protein [K04438]
RHOA (102181169): transforming protein RhoA [K04513]
CLTA (102182223): clathrin light chain A isoform X1 [K04644]
CLTB (102181028): clathrin light chain B isoform X1 [K04645]
CLTC (102191456): clathrin heavy chain 1 isoform X2 [K04646]
CBL (102185385): E3 ubiquitin-protein ligase CBL isoform X1 [K04707; EC 2.3.2.27]
MET (102181186): hepatocyte growth factor receptor isoform X2 [K05099; EC 2.7.10.1]
CDH1 (102170451): cadherin-1 [K05689]
CTNNA3 (102178978): catenin alpha-3 isoform X1 [K05691]
CTNNA1 (102189579): catenin alpha-1 [K05691]
CTNNA2 (102189765): catenin alpha-2 isoform X2 [K05691]
ACTG1 (100860883): actin, cytoplasmic 2 [K05692]
ACTB (102179831): actin, cytoplasmic 1 [K05692]
VCL (102188740): vinculin isoform X1 [K05700]
SRC (102182890): proto-oncogene tyrosine-protein kinase Src isoform X1 [K05704; EC 2.7.10.2]
FN1 (102182645): fibronectin isoform X1 [K05717]
ITGB1 (102178060): integrin beta-1 precursor [K05719]
PTK2 (102177814): focal adhesion kinase 1 isoform X1 [K05725; EC 2.7.10.2]
BCAR1 (102176451): breast cancer anti-estrogen resistance protein 1 isoform X1 [K05726]
102190345: LOW QUALITY PROTEIN: wiskott-Aldrich syndrome protein family member 2 [K05748]
WASF2 (106503491): wiskott-Aldrich syndrome protein family member 2 [K05748]
WASF1 (102183793): wiskott-Aldrich syndrome protein family member 1 isoform X1 [K05753]
ARPC5 (102172564): actin-related protein 2/3 complex subunit 5 [K05754]
ARPC5L (102186774): actin-related protein 2/3 complex subunit 5-like protein [K05754]
ARPC4 (106503410): actin-related protein 2/3 complex subunit 4 [K05755]
ARPC3 (102175884): actin-related protein 2/3 complex subunit 3 [K05756]
ARPC1B (102170108): actin-related protein 2/3 complex subunit 1B [K05757]
ARPC1A (102172116): actin-related protein 2/3 complex subunit 1A [K05757]
ARPC2 (102190179): actin-related protein 2/3 complex subunit 2 [K05758]
PXN (102178097): paxillin isoform X1 [K05760]
CTTN (102168332): src substrate cortactin isoform X1 [K06106]
HCLS1 (102181434): hematopoietic lineage cell-specific protein [K06106]
ILK (102177259): integrin-linked protein kinase [K06272; EC 2.7.11.1]
CAV1 (100860749): caveolin-1 isoform X1 [K06278]
SHC1 (102170926): SHC-transforming protein 1 isoform X1 [K06279]
ITGA5 (102176587): integrin alpha-5 [K06484]
102188390: Ras homolog gene family, member G [K07863]
RHOG (102191156): Ras homolog gene family, member G [K07863]
GAB1 (102179970): GRB2-associated-binding protein 1 isoform X1 [K09593]
ELMO1 (102188650): engulfment and cell motility protein 1 [K12366]
CAV2 (102176581): caveolin-2 isoform X1 [K12958]
CAV3 (102189719): caveolin-3 [K12959]
DOCK1 (102174457): dedicator of cytokinesis protein 1 isoform X1 [K13708]
MAD2L2 (102183442): mitotic spindle assembly checkpoint protein MAD2B [K13728]
ARHGAP10 (102173323): rho GTPase-activating protein 10 [K13736]
SEPTIN1 (102170843): septin-1 [K13737]
CD2AP (102184676): CD2-associated protein isoform X1 [K13738]
ARHGEF26 (102185872): rho guanine nucleotide exchange factor 26 [K13744]
SEPTIN3 (102170400): neuronal-specific septin-3 isoform X1 [K16938]
SEPTIN9 (102181234): septin-9 isoform X1 [K16938]
SEPTIN12 (102191668): septin-12 isoform X1 [K16938]
SEPTIN6 (102175009): septin-6 isoform X1 [K16939]
SEPTIN8 (102186298): septin-8 isoform X1 [K16939]
SEPTIN11 (102189847): septin-11 isoform X1 [K16939]
SEPTIN2 (102189730): septin-2 [K16942]
ACTR2 (102174218): actin-related protein 2 [K17260]
SHC2 (102169956): LOW QUALITY PROTEIN: SHC-transforming protein 2 [K17447]
SHC3 (102189677): SHC-transforming protein 3 isoform X1 [K17448]
SHC4 (102179773): SHC-transforming protein 4 isoform X1 [K17449]
ACTR3 (102176276): actin-related protein 3 [K18584]
ACTR3B (102182759): actin-related protein 3B isoform X1 [K18584]
108634517: actin-related protein 3 [K18584]
ELMO2 (102184353): engulfment and cell motility protein 2 [K18985]
ELMO3 (102177364): engulfment and cell motility protein 3 [K19241]
DNM2 (102190402): dynamin-2 isoform X1 [K23484; EC 3.6.5.5]
WASL (102188466): neural Wiskott-Aldrich syndrome protein [K23612]
